Nitrate reduction (assimilation) in Kineococcus xinjiangensis

Class: Nitrogen metabolism. Proteins placed by automatic annotation (unreviewed entries).

Member: assimilatory sulfite reductase (ferredoxin) (EC 1.8.7.1). Genes: CLV92_101305 (A0A2S6IWF1)
  hydrogen sulfide + 6 oxidized [2Fe-2S]-[ferredoxin] + 3 H2O = sulfite + 6 reduced [2Fe-2S]-[ferredoxin] + 7 H(+) [RHEA:23132]
